RNA processing > organelle machinery > RNA homeostasis > plastidial mRNA stabilisation > stability factor (HCF152)
Arabidopsis thaliana, MapMan bin assignment (MapMan store resource 532)

Identifier: 16.6.3.3.6
Parent bin: RNA processing > organelle machinery > RNA homeostasis > plastidial mRNA stabilisation

Genes assigned to this bin (1):
- HCF152 (Tetratricopeptide repeat (TPR)-like superfamily protein)
